Chorismate biosynthesis in Thauera chlorobenzoica

Class: Metabolic intermediate biosynthesis. Proteins placed by automatic annotation (unreviewed entries).

Sub-pathway: chorismate from D-erythrose 4-phosphate and phosphoenolpyruvate
Step 1 of 7: 3-deoxy-7-phosphoheptulonate synthase (EC 2.5.1.54). Genes: Tchl_2647 (A0A1H5V4X2), Tchl_3297 (A0A1L6FGY6)
  D-erythrose 4-phosphate + phosphoenolpyruvate + H2O = 7-phospho-2-dehydro-3-deoxy-D-arabino-heptonate + phosphate [RHEA:14717]
Step 2 of 7: 3-dehydroquinate synthase (EC 4.2.3.4). Genes: aroB (Tchl_0757, A0A1H5UIB8)
  7-phospho-2-dehydro-3-deoxy-D-arabino-heptonate = 3-dehydroquinate + phosphate [RHEA:21968]
Step 3 of 7: 3-dehydroquinate dehydratase (EC 4.2.1.10). Genes: aroQ (Tchl_0762, A0A1H5UI07)
  3-dehydroquinate = 3-dehydroshikimate + H2O [RHEA:21096]
Step 4 of 7: shikimate dehydrogenase (NADP(+)) (EC 1.1.1.25). Genes: aroE (Tchl_0511, A0A1H5W4S1)
  shikimate + NADP(+) = 3-dehydroshikimate + NADPH + H(+) [RHEA:17737]
Step 5 of 7: shikimate kinase (EC 2.7.1.71). Genes: aroK (Tchl_1100, A0A1H5VVI9), aroK (Tchl_0756, A0A1L6FAC4)
  shikimate + ATP = 3-phosphoshikimate + ADP + H(+) [RHEA:13121]
Step 6 of 7: 3-phosphoshikimate 1-carboxyvinyltransferase (EC 2.5.1.19). Genes: aroA (Tchl_2052, A0A1H5SAQ3)
  3-phosphoshikimate + phosphoenolpyruvate = 5-O-(1-carboxyvinyl)-3-phosphoshikimate + phosphate [RHEA:21256]
Step 7 of 7: chorismate synthase (EC 4.2.3.5). Genes: aroC (Tchl_3368, A0A1H5TH37), aroC (Tchl_3085, A0A1H5ZDI8)
  5-O-(1-carboxyvinyl)-3-phosphoshikimate = chorismate + phosphate [RHEA:21020]
